Organism: Polaribacter haliotis. Proteins placed by automatic annotation (unreviewed entries).

Sub-pathway: CMP-3-deoxy-D-manno-octulosonate from 3-deoxy-D-manno-octulosonate and CTP
Step 1 of 1: 3-deoxy-manno-octulosonate cytidylyltransferase (EC 2.7.7.38). Genes: kdsB (H9I45_04265, A0A7L8AI43)
  3-deoxy-alpha-D-manno-oct-2-ulosonate + CTP = CMP-3-deoxy-beta-D-manno-octulosonate + diphosphate [RHEA:23448]

Pathway: CMP-3-deoxy-D-manno-octulosonate biosynthesis (nucleotide-sugar biosynthesis) in Polaribacter haliotis.
